Glycolysis in Amycolatopsis xylanica

Class: Carbohydrate degradation. Proteins placed by automatic annotation (unreviewed entries).

Sub-pathway: D-glyceraldehyde 3-phosphate and glycerone phosphate from D-glucose
Step 2 of 4: glucose-6-phosphate isomerase (EC 5.3.1.9). Genes: pgi (SAMN05421504_105358, A0A1H3JES7)
  alpha-D-glucose 6-phosphate = beta-D-fructose 6-phosphate [RHEA:11816]
Step 3 of 4: diphosphate--fructose-6-phosphate 1-phosphotransferase (EC 2.7.1.90). Genes: pfp (SAMN05421504_10918, A0A1H3Q1M6)
  beta-D-fructose 6-phosphate + diphosphate = beta-D-fructose 1,6-bisphosphate + phosphate + H(+) [RHEA:13613]
Step 4 of 4: fructose-bisphosphate aldolase (EC 4.1.2.13). Genes: SAMN05421504_102759 (A0A1H3A1P9)
  beta-D-fructose 1,6-bisphosphate = D-glyceraldehyde 3-phosphate + dihydroxyacetone phosphate [RHEA:14729]

Sub-pathway: D-glyceraldehyde 3-phosphate from glycerone phosphate
Step 1 of 1: triose-phosphate isomerase (EC 5.3.1.1). Genes: tpiA (SAMN05421504_105347, A0A1H3JC89)
  D-glyceraldehyde 3-phosphate = dihydroxyacetone phosphate [RHEA:18585]

Sub-pathway: pyruvate from D-glyceraldehyde 3-phosphate
Step 2 of 5: phosphoglycerate kinase (EC 2.7.2.3). Genes: pgk (SAMN05421504_105346, A0A1H3JEG6)
  (2R)-3-phosphoglycerate + ATP = (2R)-3-phospho-glyceroyl phosphate + ADP [RHEA:14801]
Step 3 of 5: phosphoglycerate mutase (2,3-diphosphoglycerate-dependent) (EC 5.4.2.11); phosphoglycerate mutase (2,3-diphosphoglycerate-independent) (EC 5.4.2.12). Genes: gpmA (SAMN05421504_1069, A0A1H3L001)
  (2R)-2-phosphoglycerate = (2R)-3-phosphoglycerate [RHEA:15901]
Step 4 of 5: phosphopyruvate hydratase (EC 4.2.1.11). Genes: eno (SAMN05421504_103881, A0A1H3ELE6), eno (SAMN05421504_111163, A0A1H3RM23)
  (2R)-2-phosphoglycerate = phosphoenolpyruvate + H2O [RHEA:10164]
Step 5 of 5: pyruvate kinase (EC 2.7.1.40). Genes: SAMN05421504_10912 (A0A1H3PZZ0)
  pyruvate + ATP = phosphoenolpyruvate + ADP + H(+) [RHEA:18157]
